Ribosome 30S subunit in Sporolactobacillus terrae DRG1

Genome GCF_004014985.1 (Bacilli); 21 of 21 orthologous groups present.

- RpsA, Ribosomal protein S1 (COG0539): C0679_RS08120 (WP_028976306.1, 385 aa)
- RpsB, Ribosomal protein S2 (COG0052): C0679_RS06730 (WP_028977265.1, 251 aa)
- RpsC, Ribosomal protein S3 (COG0092): C0679_RS00690 (WP_010024552.1, 219 aa)
- RpsD, Ribosomal protein S4 or related protein (COG0522): C0679_RS10410 (WP_028976364.1, 200 aa)
- RpsE, Ribosomal protein S5 (COG0098): C0679_RS00745 (WP_028977352.1, 166 aa)
- RpsF, Ribosomal protein S6 (COG0360): C0679_RS15280 (WP_028978124.1, 101 aa)
- RpsG, Ribosomal protein S7 (COG0049): C0679_RS00635 (WP_028977336.1, 156 aa)
- RpsH, Ribosomal protein S8 (COG0096): C0679_RS00730 (WP_028977349.1, 132 aa)
- RpsI, Ribosomal protein S9 (COG0103): C0679_RS00835 (WP_010025254.1, 130 aa)
- RpsJ, Ribosomal protein S10 (COG0051): C0679_RS00655 (WP_010024543.1, 102 aa)
- RpsK, Ribosomal protein S11 (COG0100): C0679_RS00795 (WP_028977360.1, 130 aa)
- RpsL, Ribosomal protein S12 (COG0048): C0679_RS00630 (WP_010026426.1, 137 aa)
- RpsM, Ribosomal protein S13 (COG0099): C0679_RS00790 (WP_028977359.1, 121 aa)
- RpsN, Ribosomal protein S14 (COG0199): C0679_RS00725 (WP_010024562.1, 61 aa), C0679_RS11120 (WP_028975654.1, 89 aa)
- RpsO, Ribosomal protein S15P/S13E (COG0184): C0679_RS06825 (WP_028977658.1, 89 aa)
- RpsP, Ribosomal protein S16 (COG0228): C0679_RS06500 (WP_028977933.1, 90 aa)
- RpsQ, Ribosomal protein S17 (COG0186): C0679_RS00705 (WP_028977345.1, 90 aa)
- RpsR, Ribosomal protein S18 (COG0238): C0679_RS15270 (WP_028978122.1, 76 aa)
- RpsS, Ribosomal protein S19 (COG0185): C0679_RS00680 (WP_010024550.1, 93 aa)
- RpsT, Ribosomal protein S20 (COG0268): C0679_RS09390 (WP_028976757.1, 88 aa)
- RpsU, Ribosomal protein S21 (COG0828): C0679_RS09325 (WP_010025726.1, 59 aa)
